Organism: Solanum lycopersicum

Receptors in cell-cell communication lists:
K4B3K8: listed by PlantPhoneDB; from orthologs
K4B7J8: listed by PlantPhoneDB; from orthologs
K4B7X9: listed by PlantPhoneDB; from orthologs
K4BCG2: listed by PlantPhoneDB; from orthologs
K4BL73: listed by PlantPhoneDB; from orthologs
K4BX68: listed by PlantPhoneDB; from orthologs
K4BX69: listed by PlantPhoneDB; from orthologs
K4BX70: listed by PlantPhoneDB; from orthologs
K4BX72: listed by PlantPhoneDB; from orthologs
K4BX73: listed by PlantPhoneDB; from orthologs
K4CRE6: listed by PlantPhoneDB; from orthologs
K4CRU7: listed by PlantPhoneDB; from orthologs
K4CRU8: listed by PlantPhoneDB; from orthologs
K4CRU9: listed by PlantPhoneDB; from orthologs
K4CRV0: listed by PlantPhoneDB; from orthologs
K4CRZ6: listed by PlantPhoneDB; from orthologs
K4CXL8: listed by PlantPhoneDB; from orthologs
K4D103: listed by PlantPhoneDB; from orthologs
K4D1Z5: listed by PlantPhoneDB; from orthologs
K4DAS1: listed by PlantPhoneDB; from orthologs
K4DAZ7: listed by PlantPhoneDB; from orthologs
MRLK1: listed by PlantPhoneDB; from orthologs
MRLK3: listed by PlantPhoneDB; from orthologs
MRLK4: listed by PlantPhoneDB; from orthologs

Ligand: K4BEL1